Glutathione metabolism in Pedobacter antarcticus 4BY

Class: Sulfur metabolism. Proteins placed by automatic annotation (unreviewed entries).

Member: gamma-glutamyltransferase (EC 2.3.2.2); glutathione gamma-glutamate hydrolase (EC 3.4.19.13). Genes: N180_13065 (A0A081PH00)
  an N-terminal (5-L-glutamyl)-[peptide] + an alpha-amino acid = 5-L-glutamyl amino acid + an N-terminal L-alpha-aminoacyl-[peptide] [RHEA:23904]
  an S-substituted glutathione + H2O = an S-substituted L-cysteinylglycine + L-glutamate [RHEA:59468]
  glutathione + H2O = L-cysteinylglycine + L-glutamate [RHEA:28807]
